MapMan bin: Solute transport > carrier-mediated transport > MFS superfamily > anion transporter (NRT1/PTR)
Species: Solanum tuberosum
Database: MapMan bin assignment (PLAZA 5.0)
Identifier: 24.2.2.9
Parent bin: Solute transport > carrier-mediated transport > MFS superfamily

Genes assigned to this bin (87):
PGSC0003DMG400007512, LOC102606337, LOC102590867, PGSC0003DMG400033097, PGSC0003DMG400033068, LOC102599989, LOC102594041, PGSC0003DMG400006606, LOC102601666, LOC102579621, PGSC0003DMG400006607, LOC102605994, LOC102579499, PGSC0003DMG400006608, LOC102604984, LOC102579303, PGSC0003DMG400017620, PGSC0003DMG400015614, LOC102597245, LOC102595468, LOC102579854, LOC102582376, PGSC0003DMG400004134, LOC102598131, LOC102604358,
LOC102579455, LOC102580650, LOC102579781, PGSC0003DMG400014473, PGSC0003DMG400032801, LOC102581856, LOC102590731, PGSC0003DMG400029183, LOC102583861, LOC102580089, PGSC0003DMG400007508, LOC102597336, PGSC0003DMG400014117, LOC102596912, LOC102596266, LOC102583059, LOC102594079, PGSC0003DMG400015592, LOC102587527, PGSC0003DMG400025961, LOC102587628, PGSC0003DMG402015590, PGSC0003DMG400020782, PGSC0003DMG400000303, PGSC0003DMG400020514,
PGSC0003DMG403011681, PGSC0003DMG400011691, LOC102596643, LOC102589394, LOC102598158, PGSC0003DMG400025388, LOC102579205, PGSC0003DMG403002548, LOC102601790, PGSC0003DMG400029084, LOC102593188, PGSC0003DMG400003795, LOC102604508, PGSC0003DMG400027817, PGSC0003DMG400007510, LOC102602682, PGSC0003DMG400042635, PGSC0003DMG400007104, LOC102587852, LOC102586669, LOC102604781, LOC102578808, PGSC0003DMG400015591, PGSC0003DMG400020318, PGSC0003DMG401015590,
LOC102603215, LOC102603731, PGSC0003DMG400014474, PGSC0003DMG400004133, LOC102579529, LOC102605558, PGSC0003DMG400022107, LOC102605789, LOC102579133, PGSC0003DMG400014449, PGSC0003DMG400030263, LOC102593189
